L-valine biosynthesis in Legionella nautarum

Class: Amino-acid biosynthesis. Proteins placed by automatic annotation (unreviewed entries).

Sub-pathway: L-valine from pyruvate
Step 4 of 4: branched-chain-amino-acid transaminase (EC 2.6.1.42). Genes: ilvE (Lnau_1972, A0A0W0WRY2)
  L-leucine + 2-oxoglutarate = 4-methyl-2-oxopentanoate + L-glutamate [RHEA:18321]
  L-isoleucine + 2-oxoglutarate = (S)-3-methyl-2-oxopentanoate + L-glutamate [RHEA:24801]
  L-valine + 2-oxoglutarate = 3-methyl-2-oxobutanoate + L-glutamate [RHEA:24813]
